MapMan bin: Cytoskeleton organisation > microfilament network > actin polymerisation > Arp2/3 actin polymerization initiation complex > component Arp2
Species: Trifolium pratense
Database: MapMan bin assignment (PLAZA 5.0)
Identifier: 20.2.2.1.1
Parent bin: Cytoskeleton organisation > microfilament network > actin polymerisation > Arp2/3 actin polymerization initiation complex

Genes assigned to this bin (1):
- TPR.G8559
